Disease: Achromatopsia 5
Species: Mus musculus
Database: Rat Genome Database disease ontology annotations
Identifier: DOID:9007377
Parent terms: is a achromatopsia; is a Hereditary Eye Diseases
Evidence codes: ISO sequence orthology

Genes annotated directly (1):
- Pde6c (phosphodiesterase 6C, cGMP specific, cone, alpha prime): ISO from ClinVar PMID:16199547
